# Flagellar assembly - Pseudomonas juntendi
KEGG pathway pju02040
Organism: Pseudomonas juntendi (Prokaryotes > Bacteria > other Gammaproteobacteria > Pseudomonas)
Projected from a reference pathway through KEGG orthologs, so not all of it need apply to this organism.
Class: Cellular Processes > Cell motility

## Genes
fliE (L1P09_17390): flagellar hook-basal body complex protein FliE [K02408]
fliF (L1P09_17385): flagellar M-ring protein FliF [K02409]
fliG (L1P09_17380): flagellar motor switch protein FliG [K02410]
fliH (L1P09_17375): flagellar assembly protein FliH [K02411]
fliI (L1P09_17370): flagellar protein export ATPase FliI [K02412; EC 7.4.2.8]
fliJ (L1P09_17365): flagella biosynthesis chaperone FliJ [K02413]
L1P09_17345: flagellar hook-length control protein FliK [K02414]
fliL (L1P09_17340): flagellar basal body-associated protein FliL [K02415]
fliL (L1P09_24220): flagellar basal body-associated protein FliL [K02415]
fliM (L1P09_17335): flagellar motor switch protein FliM [K02416]
fliN (L1P09_17330): flagellar motor switch protein FliN [K02417]
fliO (L1P09_17325): flagellar biosynthetic protein FliO [K02418]
fliP (L1P09_17320): flagellar type III secretion system pore protein FliP [K02419]
fliQ (L1P09_17315): flagellar biosynthesis protein FliQ [K02420]
fliR (L1P09_17310): flagellar type III secretion system protein FliR [K02421]
flhA (L1P09_17295): flagellar biosynthesis protein FlhA [K02400]
flhB (L1P09_17305): flagellar biosynthesis protein FlhB [K02401]
flgA (L1P09_17515): flagellar basal body P-ring formation protein FlgA [K02386]
flgB (L1P09_17495): flagellar basal body rod protein FlgB [K02387]
flgC (L1P09_17490): flagellar basal body rod protein FlgC [K02388]
flgD (L1P09_17485): flagellar hook assembly protein FlgD [K02389]
flgE (L1P09_17480): flagellar hook protein FlgE [K02390]
L1P09_17470: flagellar basal body rod protein FlgF [K02391]
flgG (L1P09_17465): flagellar basal-body rod protein FlgG [K02392]
flgH (L1P09_17460): flagellar basal body L-ring protein FlgH [K02393]
L1P09_17455: flagellar basal body P-ring protein FlgI [K02394]
flgJ (L1P09_17450): flagellar assembly peptidoglycan hydrolase FlgJ [K02395]
flgK (L1P09_17445): flagellar hook-associated protein FlgK [K02396]
L1P09_17440: flagellar hook-associated protein 3 [K02397]
L1P09_19690: OmpA family protein [K21218]
L1P09_17430: flagellin [K02406]
fliD (L1P09_17420): flagellar filament capping protein FliD [K02407]
fliS (L1P09_17415): flagellar export chaperone FliS [K02422]
L1P09_17410: flagellar protein FliT [K02423]
L1P09_17255: flagellar motor protein [K02556]
motA (L1P09_22720): flagellar motor stator protein MotA [K02556]
motD (L1P09_17250): flagellar motor protein MotD [K02557]
motB (L1P09_22715): flagellar motor protein MotB [K02557]
flgM (L1P09_17520): flagellar biosynthesis anti-sigma factor FlgM [K02398]
L1P09_17525: flagellar protein FlgN [K02399]
tcyJ (L1P09_00930): cystine ABC transporter substrate-binding protein [K02424]
L1P09_23975: transporter substrate-binding domain-containing protein [K02424]
rpoD (L1P09_01815): RNA polymerase sigma factor RpoD [K03086]
fleQ (L1P09_17405): transcriptional regulator FleQ [K10941]
L1P09_04405: RNA polymerase factor sigma-54 [K03092]
L1P09_17395: sigma-54 dependent transcriptional regulator [K10943]
fliA (L1P09_17280): RNA polymerase sigma factor FliA [K02405]
